Organism: Leptospira koniambonensis. Proteins placed by automatic annotation (unreviewed entries).

Sub-pathway: L-homoserine from L-aspartate
Step 1 of 3: aspartate kinase (EC 2.7.2.4). Genes: EHQ52_04890 (A0A4V6QLT4)
  L-aspartate + ATP = 4-phospho-L-aspartate + ADP [RHEA:23776]
Step 3 of 3: homoserine dehydrogenase (EC 1.1.1.3). Genes: EHQ52_06030 (A0A4V3JN91)
  L-homoserine + NADP(+) = L-aspartate 4-semialdehyde + NADPH + H(+) [RHEA:15761]

Sub-pathway: L-methionine from L-homocysteine (MetH route)
Step 1 of 1: methionine synthase (EC 2.1.1.13). Genes: EHQ52_16210 (A0A4R9J4C5)
  (6S)-5-methyl-5,6,7,8-tetrahydrofolate + L-homocysteine = (6S)-5,6,7,8-tetrahydrofolate + L-methionine [RHEA:11172]

Sub-pathway: O-acetyl-L-homoserine from L-homoserine
Step 1 of 1: homoserine O-acetyltransferase (EC 2.3.1.31). Genes: metXA (EHQ52_01375, A0A4R9JAW5)
  L-homoserine + acetyl-CoA = O-acetyl-L-homoserine + CoA [RHEA:13701]

Not placed at a step:
Other members. Genes: asd (EHQ52_16710, A0A4R9J3G0)

Pathway: L-methionine biosynthesis via de novo pathway (amino-acid biosynthesis) in Leptospira koniambonensis.
